Organism: Cucumis sativus

Inferred computationally, by protein orthology, from the curated rice pathway; names of forms and residue numbers follow that pathway's proteins.

Steps (the source gives no order; links and order are inferred where one step's product is used by another):

Step 1: Synthesis of SAM
Equation: L-Met + H2O + ATP → PPi + AdoMet + Pi
Takes place in: cytosol
Catalyst: Homologues of SAM Synthase, methionine adenosyltransferase activity (EC 2.5.1.6)
Where:
  L-Met = L-methionine zwitterion
  AdoMet = S-adenosyl-L-methionine zwitterion
  Homologues of SAM Synthase = any of Csa_7G419650, Csa_7G419610
Leads to: step 2

Step 2: Synthesis of nicotianamine
Equation: AdoMet → 5'-methylthioadenosine + nicotianamine
Takes place in: cytosol
Catalyst: Homologues of NAS2, nicotianamine synthase activity (EC 2.5.1.43)
Where:
  5'-methylthioadenosine = 5'-S-methyl-5'-thioadenosine
  nicotianamine = (S,S,S)-nicotianamine
  Homologues of NAS2 = any of LOC101218907, LOC101209464, LOC101219339, LOC101203651

Members (6): Csa_7G419610, Csa_7G419650, LOC101203651, LOC101209464, LOC101218907, LOC101219339

These steps make up the pathway: Mugineic acid biosynthesis
Plant Reactome R-CSA-9025754

Part of: Response to iron deficiency